Organism: Colletotrichum fructicola Nara gc5. Proteins placed by automatic annotation (unreviewed entries).

Other members. Genes: xlnA-0 (CGGC5_v014156, L2FB85), bxlB (CGGC5_v006676, L2FGH6), xlnA-1 (CGGC5_v008483, L2FX67), xynB-2 (CGGC5_v008395, L2G4N5), xyn1-0 (CGGC5_v012794, A0A7J6ITX3), XYL1 (CGGC5_v002164, A0A7J6JLV2)

Pathway: xylan degradation (glycan degradation) in Colletotrichum fructicola Nara gc5.
